Organism: Durio zibethinus
Source: MapMan bin assignment (PLAZA 5.0)

Genes assigned to this bin (1):
- Duzib268G1473

MapMan bin: Cell cycle organisation > mitosis and meiosis > meiotic recombination > meiotic double strand break processing > ssDNA endonuclease (COM1/SAE2)
Identifier: 13.3.5.3.3
Parent bin: Cell cycle organisation > mitosis and meiosis > meiotic recombination > meiotic double strand break processing
